MapMan bin: Photosynthesis > photophosphorylation > photosystem II > photoprotection > non-photochemical quenching (NPQ) > PsbS-dependent machinery
Species: Arabidopsis thaliana
Database: MapMan bin assignment (Mercator4 X4, Ensembl Plants 39)
Identifier: 1.1.1.5.1.2
Parent bin: Photosynthesis > photophosphorylation > photosystem II > photoprotection > non-photochemical quenching (NPQ)
Child terms with annotated genes: Photosynthesis > photophosphorylation > photosystem II > photoprotection > non-photochemical quenching (NPQ) > PsbS-dependent machinery > PsbS protein (1)

Photosynthesis > photophosphorylation > photosystem II > photoprotection > non-photochemical quenching (NPQ) > PsbS-dependent machinery > PsbS protein (1):
- NPQ4 (Chlorophyll A-B binding family protein)
